Aromatic Acid Breakdown in Xenophilus azovorans DSM 13620
Subsystem of EMBL GEMs Xenophilus azovorans DSM 13620, a genome-scale metabolic model of Xenophilus azovorans DSM 13620. It holds 3 reactions and 4 genes.
The model file names no subsystems; reactions are grouped by the subsystem or pathway that their identifiers have in BiGG, VMH, KEGG or MetaCyc, so a group may be only a fragment of its pathway.

1. HPA permease
   H+ [periplasm] + 3 Hydroxyphenylacetic acid [periplasm] -> H+ [cytosol] + 3 Hydroxyphenylacetic acid [cytosol]
   Genes: WP_038200826.1 or WP_038211750.1 or WP_038217628.1

2. HPA monooxygenase, EC 1.14.14.9
   H+ + NADH + O2 + 3 Hydroxyphenylacetic acid -> H2O + NAD+ + 3-4-Dihydroxyphenylacetate  (cytosol)

3. Phenylacetic acid transport via outer membrane porin
   Phenylacetic acid [extracellular space] <-> Phenylacetic acid [periplasm]
   Genes: WP_051953992.1

Genes: WP_038200826.1, WP_038211750.1, WP_038217628.1, WP_051953992.1